One subsystem of phaeogem Pleurocladia lacustris, a genome-scale metabolic model of Pleurocladia lacustris: 3 reactions and 5 genes.

1. Ornithine--oxo-glutarate aminotransferase
   L-ornithine + 2-oxoglutarate ⇌ L-glutamate + L-glutamate-5-semialdehyde  (cytosol)
   Genes: P_lacustris_contig1366_2588_1

2. L-glutamate 5-semialdehyde dehydratase (spontaneous)
   H+ + H2O + (S)-1-pyrroline-5-carboxylate ⇌ L-glutamate-5-semialdehyde  (cytosol)

3. L-Proline:NAD+ 5-oxidoreductase
   (S)-1-pyrroline-5-carboxylate + NAD(P)H + 2 H+ → L-proline + NAD(P)+  (cytosol)
   Genes: (P_lacustris_contig4_9995_1) or (P_lacustris_contig553_11962_1) or (P_lacustris_contig1331_2358_1) or (P_lacustris_contig304_8601_1)

Subsystem: L-proline biosynthesis III